CDP-diacylglycerol degradation in Caballeronia catudaia

Class: Phospholipid metabolism. Proteins placed by automatic annotation (unreviewed entries).

Sub-pathway: phosphatidate from CDP-diacylglycerol
Step 1 of 1: CDP-diacylglycerol diphosphatase (EC 3.6.1.26). Genes: cdh (AWB75_01412, A0A157ZYI1)
  a CDP-1,2-diacyl-sn-glycerol + H2O = a 1,2-diacyl-sn-glycero-3-phosphate + CMP + 2 H(+) [RHEA:15221]
